Organism: Commensalibacter intestini. Proteins placed by automatic annotation (unreviewed entries).

Other members. Genes: HK18_09840 (A0A251ZUH6)

Pathway: nitrate reduction (assimilation) (nitrogen metabolism) in Commensalibacter intestini.
